One subsystem of EMBL GEMs Mycoplasma leonicaptivi ATCC 49890, a genome-scale metabolic model of Mycoplasma leonicaptivi ATCC 49890: 14 reactions and 2 genes.
The model file names no subsystems; reactions are grouped by the subsystem or pathway that their identifiers have in BiGG, VMH, KEGG or MetaCyc, so a group may be only a fragment of its pathway.

1. 3-deoxy -D-manno-octulosonic -acid 8-phosphate synthase, EC 2.5.1.55
   D-Arabinose 5-phosphate + H2O + Phosphoenolpyruvate => 3-Deoxy-D-manno-octulosonate 8-phosphate + Phosphate  (cytosol)

2. 3-deoxy-manno-octulosonate-8-phosphatase, EC 3.1.3.45
   H2O + 3-Deoxy-D-manno-octulosonate 8-phosphate => 3-Deoxy-D-manno-2-octulosonate + Phosphate  (cytosol)

3. UDP-N-acetylglucosamine acyltransferase, EC 2.3.1.129
   (R)-3-Hydroxytetradecanoyl-[acyl-carrier protein] + UDP-N-acetyl-D-glucosamine <=> Acyl carrier protein + UDP-3-O-(3-hydroxytetradecanoyl)-N-acetylglucosamine  (cytosol)

4. UDP-3-O-acetylglucosamine deacetylase, EC 3.5.1.108
   H2O + UDP-3-O-(3-hydroxytetradecanoyl)-N-acetylglucosamine => Acetate + UDP-3-O-(3-hydroxytetradecanoyl)-D-glucosamine  (cytosol)

5. UDP-3-O-(3-hydroxymyristoyl)glucosamine acyltransferase, EC 2.3.1.191
   (R)-3-Hydroxytetradecanoyl-[acyl-carrier protein] + UDP-3-O-(3-hydroxytetradecanoyl)-D-glucosamine => Acyl carrier protein + H+ + UDP-2,3-bis(3-hydroxytetradecanoyl)glucosamine  (cytosol)

6. Lipid A disaccaride synthase, EC 2.4.1.182
   2,3-Bis(3-hydroxytetradecanoyl)-beta-D-glucosaminyl 1-phosphate + UDP-2,3-bis(3-hydroxytetradecanoyl)glucosamine => H+ + Lipid A Disaccharide + UDP  (cytosol)

7. Tetraacyldisaccharide 4'kinase, EC 2.7.1.130
   ATP + Lipid A Disaccharide => ADP + H+ + 2,3,2'3'-Tetrakis(beta-hydroxymyristoyl)-D-glucosaminyl-1,6-beta-D-glucosamine 1,4'-bisphosphate  (cytosol)

8. 3-deoxy-D-manno-octulosonic acid transferase, EC 2.4.99.12
   CMP-3-deoxy-D-manno-octulosonate + 2,3,2'3'-Tetrakis(beta-hydroxymyristoyl)-D-glucosaminyl-1,6-beta-D-glucosamine 1,4'-bisphosphate => CMP + H+ + KDO-lipid IV(A)  (cytosol)

9. 3-deoxy-D-manno-octulosonic acid transferase, EC 2.4.99.13
   CMP-3-deoxy-D-manno-octulosonate + KDO-lipid IV(A) => CMP + H+ + KDO(2)-lipid IV(A)  (cytosol)

10. Endotoxin Synthesis (palmitoleoyl ACP)
   Cis-hexadec-9-enoyl-[acyl-carrier protein] (n-C16:1) + KDO(2)-lipid IV(A) => Acyl carrier protein + KDO(2)-lipid IV(A) with palmitoleoyl  (cytosol)

11. Endotoxin Synthesis (myristoyl transferase)
   KDO(2)-lipid IV(A) with palmitoleoyl + Myristoyl-ACP (n-C14:0ACP) => Acyl carrier protein + Cold adapted KDO(2)-lipid (A)  (cytosol)

12. Lipid (cold) A transport via ABC system (periplasm)
   ATP [cytosol] + H2O [cytosol] + Cold adapted KDO(2)-lipid (A) [cytosol] => ADP [cytosol] + H+ [cytosol] + Phosphate [cytosol] + Cold adapted KDO(2)-lipid (A) [periplasm]
   Genes: WP_051521866.1

13. Cold lipid A transport via vector (periplasm to extracellular)
   Cold adapted KDO(2)-lipid (A) [periplasm] => Cold adapted KDO(2)-lipid (A) [extracellular space]

14. UDP-sugar hydrolase, EC 3.6.1.54
   H2O + UDP-2,3-bis(3-hydroxytetradecanoyl)glucosamine => 2 H+ + 2,3-Bis(3-hydroxytetradecanoyl)-beta-D-glucosaminyl 1-phosphate + UMP  (cytosol)
   Genes: WP_051521879.1

Subsystem: Lipopolysaccharide Biosynthesis / Recycling